# Photosynthesis > photophosphorylation > photosystem II > assembly > chaperone-like assembly factor (SCO2/CYO1)

Organism: Brachypodium distachyon
Source: MapMan bin assignment (PLAZA 5.0)

Genes assigned to this bin (1):
- LOC100846859 (protein disulfide-isomerase SCO2)

Identifier: 1.1.1.3.16
Parent bin: Photosynthesis > photophosphorylation > photosystem II > assembly
